Organism: Arabidopsis thaliana Ler
Source: LerCyc enzyme list, placed on PMN pathways by enzyme name (computationally predicted pathway/genome database)

Reaction steps:
1. GDP-α-D-mannose => GDP-4-dehydro-α-D-rhamnose + H2O (EC 4.2.1.47)
   enzyme: GDP-mannose 4,6-dehydratase, encoded by GENE-AXX17_AT5G66220, GENE-AXX17_AT3G45440
2. GDP-4-dehydro-α-D-rhamnose => GDP-4-dehydro-6-deoxy-β-L-galactose (EC 5)
   enzyme: GDP-L-fucose synthase, encoded by GENE-AXX17_AT1G67480, GENE-AXX17_AT1G18790
3. GDP-4-dehydro-6-deoxy-β-L-galactose + NADPH + H+ => GDP-β-L-fucose + NADP+ (EC 1)
   enzyme: GDP-L-fucose synthase, encoded by GENE-AXX17_AT1G67480, GENE-AXX17_AT1G18790

Genes (4): GENE-AXX17_AT5G66220, GENE-AXX17_AT3G45440, GENE-AXX17_AT1G67480, GENE-AXX17_AT1G18790

Pathway name: GDP-L-fucose biosynthesis I (from GDP-D-mannose)

Identifier: PWY-66
Synonyms: GDP-L-fucose biosynthesis I (de novo synthesis)
Pathway class: GDP-sugar Biosynthesis
Linked pathways: GDP-α-D-mannose -> GDP-mannose biosynthesis; GDP-α-D-mannose -> GDP-mannose biosynthesis
Evidence in the reference record: experimental

Summary (from the reference record of this pathway):
General Information: L-Fucose is an important monosaccharide found in a diverse array of organisms. It is a carbohydrate component of bacterial lipopolysaccharides, mammalian and plant glycoproteins (such as the human antigenic glycoproteins or glycolipids of erythrocyte membranes) and various plant cell wall polysaccharides. It is found in xyloglucans and rhamnogalacturonans I and II. Fucosylation is performed by fucosyltransferases which require the activated form GDP-L-fucose (GDP-Fuc) as the donor substrate. The formation of UDP-Fuc occurs via two routes: a) a de novo synthesis route from GDP-D-mannose (this pathway), and b) a salvage pathway leading to the formation of UDP-Fuc from free L-fucose (GDP-L-fucose biosynthesis II (from L-fucose)). Key Notes on the Enzymes: The de novo synthesis of GDP-Fuc from GDP-D-mannose (GDP-Man) comprises three catalytic steps, a 4,6-dehydration, a 3,5-epimerization, and a 4-reduction. The first reaction step is catalyzed by GDP-D-mannose-4,6-dehydratase which involved the formation of the intermediate GDP-4-keto-6-deoxy-D-mannose. In Arabidopsis, the MUR1 encodes a protein which was shown to possess this catalytic activity. In Arabidopsis, E.coli and humans, the second and third reactions steps have been shown to be catalyzed by a single bifunctional polypeptide: GDP-4-keto-6-deoxymannose-3,5-epimerase-4-reductase [PMID 12881408, 9525924, 8910301]. The coexpression of Arabidopsis thaliana MUR1 and GER1 (encoding for GDP-4-keto-6-deoxymannose-3,5-epimerase-4-reductase) genes in yeast cells led to the production of GDP-Fuc from GDP-Man [PMID 12881408].
